Protein biosynthesis > organelle machinery > mitochondrial ribosome > small ribosomal subunit proteome > component mtRPS11
Lactuca sativa, MapMan bin assignment (PLAZA 5.0)

Identifier: 17.7.1.2.9
Parent bin: Protein biosynthesis > organelle machinery > mitochondrial ribosome > small ribosomal subunit proteome

Genes assigned to this bin (2):
- Lsat_1_v5_gn_3_68661
- Lsat_1_v5_gn_5_56361
